RNA biosynthesis > transcriptional regulation > AP2/ERF  transcription factor superfamily > transcription factor (AP2-RAV)
Lotus japonicus, MapMan bin assignment (PLAZA 5.0)

Identifier: 15.5.7.5
Parent bin: RNA biosynthesis > transcriptional regulation > AP2/ERF  transcription factor superfamily

Genes assigned to this bin (3):
- Lj2g0014886
- Lj5g0011906
- Lj5g0016721
